Biotin metabolism in Acaryochloris marina MBIC11017
Subsystem of AGORA2 Acaryochloris marina MBIC11017, a genome-scale metabolic model of Acaryochloris marina MBIC11017, version 2.01. It holds 4 reactions and 6 genes.

reaction | equation | compartment | EC | gene rule | PMID
8-amino-7-oxononanoate synthase | L-alanine + H+ + Pimeloyl-CoA <=> 8-Amino-7-oxononanoate + CO2 + CoA | cytosol | 2.3.1.47 | Acaryochloris_marina_MBIC11017__.RAST.CDS.2279 or Acaryochloris_marina_MBIC11017__.RAST.CDS.703 | -
biotin-carboxyl-carrier-protein:carbon-dioxide ligase (ADP-forming) | Holocarboxylase (biotin covalent bound to Lys residue of apoC) + ATP + Bicarbonate => ADP + Carboxybiotin-carboxyl-carrier protein + H+ + phosphate | cytosol | - | unknown genes and Acaryochloris_marina_MBIC11017__.RAST.CDS.3936 and Acaryochloris_marina_MBIC11017__.RAST.CDS.2105 | -
dethiobiotin synthase | ATP + CO2 + 7,8-Diaminononanoate => ADP + Dethiobiotin + 3 H+ + phosphate | cytosol | 6.3.3.3 | Acaryochloris_marina_MBIC11017__.RAST.CDS.2623 | -
Biotin synthase | S-Adenosyl-L-methionine + Dethiobiotin + Sulfur => Biotin + 5-Deoxyadenosine + H+ + L-methionine | cytosol | 2.8.1.6 | Acaryochloris_marina_MBIC11017__.RAST.CDS.1713 | -